Siroheme biosynthesis in Paenibacillus graminis

Class: Porphyrin-containing compound metabolism. Proteins placed by automatic annotation (unreviewed entries).

Sub-pathway: sirohydrochlorin from precorrin-2
Step 1 of 1: precorrin-2 dehydrogenase (EC 1.3.1.76). Genes: PGRAT_25860 (A0A089MBK1)
  precorrin-2 + NAD(+) = sirohydrochlorin + NADH + 2 H(+) [RHEA:15613]
